MapMan bin: Photosynthesis > calvin cycle
Species: Cardamine hirsuta
Database: MapMan bin assignment (PLAZA 5.0)
Identifier: 1.2
Parent bin: Photosynthesis
Child terms with annotated genes: Photosynthesis > calvin cycle > ribulose-1,5-bisphosphat carboxylase/oxygenase (RuBisCo) activity (20); Photosynthesis > calvin cycle > phosphopentose epimerase (1); Photosynthesis > calvin cycle > phosphoribulokinase (1); Photosynthesis > calvin cycle > NADPH-dependent malate dehydrogenase (1); Photosynthesis > calvin cycle > phosphoglycerate kinase (1); Photosynthesis > calvin cycle > glyceraldehyde 3-phosphate dehydrogenase (3); Photosynthesis > calvin cycle > triosephosphate isomerase (1); Photosynthesis > calvin cycle > fructose 1,6-bisphosphate aldolase (3); Photosynthesis > calvin cycle > fructose-1,6-bisphosphatase (1); Photosynthesis > calvin cycle > transketolase (2); Photosynthesis > calvin cycle > sedoheptulose-1,7-bisphosphatase (2); Photosynthesis > calvin cycle > ribose 5-phosphate isomerase (1)

Photosynthesis > calvin cycle > ribulose-1,5-bisphosphat carboxylase/oxygenase (RuBisCo) activity (20):
CARHR139860, CARHR214170, CARHR134580, CARHR253150, CARHR194180, CARHR078740, CARHR120720, CARHR192090, CARHR243120, CARHR270140, CARHR256960, CARHR156330, CARHR014400, CARHR025680, CARHR185150, CARHR190960, CARHR193020, CARHR059540, CARHR045160, CARHR282080

Photosynthesis > calvin cycle > phosphopentose epimerase (1):
CARHR275170

Photosynthesis > calvin cycle > phosphoribulokinase (1):
CARHR031410

Photosynthesis > calvin cycle > NADPH-dependent malate dehydrogenase (1):
CARHR272140

Photosynthesis > calvin cycle > phosphoglycerate kinase (1):
CARHR045960

Photosynthesis > calvin cycle > glyceraldehyde 3-phosphate dehydrogenase (3):
CARHR013230, CARHR013250, CARHR035230

Photosynthesis > calvin cycle > triosephosphate isomerase (1):
- CARHR112020

Photosynthesis > calvin cycle > fructose 1,6-bisphosphate aldolase (3):
- CARHR112210
- CARHR143690
- CARHR247800

Photosynthesis > calvin cycle > fructose-1,6-bisphosphatase (1):
- CARHR163950

Photosynthesis > calvin cycle > transketolase (2):
- CARHR171140
- CARHR248160

Photosynthesis > calvin cycle > sedoheptulose-1,7-bisphosphatase (2):
- CARHR165910
- CARHR292640

Photosynthesis > calvin cycle > ribose 5-phosphate isomerase (1):
- CARHR079040
